# Polyketide sugar unit biosynthesis - Bacillus thuringiensis serovar konkukian 97-27
KEGG pathway btk00523
Organism: Bacillus thuringiensis serovar konkukian 97-27 (Prokaryotes > Bacteria > Bacilli > Bacillus)
Derived from the reference map by orthology, which does not show that the pathway is active here.
Class: Metabolism > Metabolism of terpenoids and polyketides

## dTDP-L-Rha biosynthesis, Glc-1P => dTDP-L-Rha (module M00793, complete in this genome)
(1) D-Glucose 1-phosphate => dTDP-glucose. dTTP + D-Glucose 1-phosphate <=> Diphosphate + dTDP-glucose (R02328, EC 2.7.7.24). Catalysed by glucose-1-phosphate thymidylyltransferase: rfbA (BT9727_1115).
(2) dTDP-glucose => dTDP-4-oxo-6-deoxy-D-glucose. dTDP-glucose <=> dTDP-4-oxo-6-deoxy-D-glucose + H2O (R06513, EC 4.2.1.46). Catalysed by dTDP-glucose 4,6-dehydratase: rfbB (BT9727_1117).
(3) dTDP-4-oxo-6-deoxy-D-glucose <=> dTDP-4-dehydro-beta-L-rhamnose (R06514, EC 5.1.3.13). Catalysed by dTDP-4-dehydrorhamnose 3,5-epimerase: rfbC (BT9727_1116).
(4) dTDP-4-dehydro-beta-L-rhamnose => dTDP-L-rhamnose. dTDP-L-rhamnose + NADP+ <=> dTDP-4-dehydro-beta-L-rhamnose + NADPH + H+ (R02777, EC 1.1.1.133). Catalysed by dTDP-4-dehydrorhamnose reductase: rbfD (BT9727_1118).

## Compounds on the reference map, across all species
D-Glucose 1-phosphate; dTDP-4-dehydro-beta-L-rhamnose; dTDP-glucose; dTDP-6-deoxy-beta-L-talose; dTDP-L-rhamnose; dTDP-4-amino-4,6-dideoxy-D-glucose; dTDP-D-glucuronate; dTDP-3,4-dioxo-2,6-dideoxy-D-glucose; dTDP-D-fucose; dTDP-4-dimethylamino-4,6-dideoxy-5-C-methyl-D-allose; dTDP-4-oxo-5-C-methyl-L-rhamnose; dTDP-4-amino-4,6-dideoxy-5-C-methyl-D-allose; dTDP-4-oxo-6-deoxy-D-glucose; dTDP-3-oxo-6-deoxy-D-glucose; dTDP-3-oxo-4,6-dideoxy-D-glucose; dTDP-3-amino-3,4,6-trideoxy-D-glucose; dTDP-D-desosamine; dTDP-6-deoxy-D-allose; dTDP-3-methyl-4-oxo-2,6-dideoxy-L-allose; dTDP-L-mycarose; Maltol; dTDP-L-megosamine; dTDP-L-olivose; dTDP-L-oleandrose; dTDP-4-oxo-2,6-dideoxy-D-glucose; dTDP-3-amino-3,6-dideoxy-D-glucose; dTDP-4-oxo-6-deoxy-D-allose; dTDP-4-oxo-2,6-dideoxy-L-mannose; dTDP-4-oxo-2,6-dideoxy-D-allose; dTDP-D-mycaminose; dTDP-3-amino-2,3,6-trideoxy-4-keto-D-glucose; dTDP-5-dimethyl-L-lyxose; dTDP-3-oxo-2,6-dideoxy-D-glucose; dTDP-2,6-dideoxy-D-kanosamine; dTDP-D-angolosamine; dTDP-4-oxo-2,3,6-trideoxy-D-glucose; dTDP-4-amino-2,3,4,6-tetradeoxy-D-glucose; dTDP-D-forosamine; dTDP-3-methyl-4-oxo-2,6-dideoxy-D-glucose; dTDP-3-amino-3,6-dideoxy-alpha-D-galactopyranose; dTDP-3-dimethylamino-3,6-dideoxy-alpha-D-galactopyranose; dTDP-3-dehydro-6-deoxy-alpha-D-galactopyranose; dTDP-3-acetamido-3,6-dideoxy-alpha-D-galactopyranose; dTDP-alpha-D-fucofuranose; dTDP-3-O-methyl-4-oxo-2,6-dideoxy-L-mannose; dTDP-3-N,N-dimethylamino-2,3,6-trideoxy-4-keto-D-glucose; dTDP-3-N,N-dimethylamino-4-oxo-2,3,6-trideoxy-L-allose; dTDP-4-hydroxyamino-4,6-dideoxy-alpha-D-glucose; dTDP-4-deoxy-4-thio-alpha-D-digitoxose; dTDP-3-O-methyl-beta-L-rhamnose; dTDP-4-oxo-alpha-D-xylose; dTDP-4-oxo-2-deoxy-alpha-D-pentos-2-ene; dTDP-4-oxo-2-deoxy-beta-L-xylose; dTDP-4-amino-2,4-dideoxy-beta-L-xylose; dTDP-4-methylamino-2,4-dideoxy-beta-L-xylose; dTDP-4-ethylamino-3-O-methyl-2,4-dideoxy-L-threo-pentopyranose; dTDP-3-methyl-4-oxo-alpha-D-ribopyranose; dTDP-madurosamine

## Modules complete in this genome
- dTDP-L-Rha biosynthesis, Glc-1P => dTDP-L-Rha (M00793)

## Related pathways
- Novobiocin biosynthesis; Amino sugar and nucleotide sugar metabolism; Streptomycin biosynthesis
